Organism: Klebsiella pneumoniae subsp. ozaenae. Proteins placed by automatic annotation (unreviewed entries).

Sub-pathway: KDO(2)-lipid A from CMP-3-deoxy-D-manno-octulosonate and lipid IV(A)
Step 3 of 4: Kdo2-lipid IVA acyltransferase (EC 2.3.1.241). Genes: htrB_1 (NCTC5050_05187, A0A378BK54)
  an alpha-Kdo-(2->4)-alpha-Kdo-(2->6)-lipid IVA + a fatty acyl-[ACP] = an alpha-Kdo-(2->4)-alpha-Kdo-(2->6)-(acyl)-lipid IVA + holo-[ACP] [RHEA:69396]
Step 4 of 4: acyl-Kdo2-lipid IVA acyltransferase (EC 2.3.1.243). Genes: msbB (NCTC5050_04965, A0A378BGL9)
  an alpha-Kdo-(2->4)-alpha-Kdo-(2->6)-(acyl)-lipid IVA + a fatty acyl-[ACP] = an alpha-Kdo-(2->4)-alpha-Kdo-(2->6)-lipid A + holo-[ACP] [RHEA:69400]

Not placed at a step:
Other members. Genes: acpP (NCTC5050_01822, A0A377ZDC2)

Pathway: KDO(2)-lipid A biosynthesis (glycolipid biosynthesis) in Klebsiella pneumoniae subsp. ozaenae.
